Organism: Kutzneria kofuensis. Proteins placed by automatic annotation (unreviewed entries).

Other members. Genes: pafA (BJ998_006918, A0A7W9KNI0)

Pathway: protein pupylation (protein modification) in Kutzneria kofuensis.
